Ligand: col5a3
Organism: Xenopus tropicalis

Receptors in cell-cell communication lists:
- ddr2: listed by ConnectomeDB2025; inferred from the human pair; PMID 36233024
- itga2: listed by ConnectomeDB2025; inferred from the human pair; PMID 36233024
- itgb1: listed by ConnectomeDB2025; inferred from the human pair; PMID 36233024